One subsystem of AGORA2 Campylobacter upsaliensis RM3195, a genome-scale metabolic model of Campylobacter upsaliensis RM3195, version 2.01: 10 reactions and 17 genes.

1. Alanine Racemase, EC 5.1.1.1
   L-alanine ⇌ D-alanine  (cytosol)
   Genes: CUP_RS01715 or WP_004275016.1

2. D-alanine--D-alanine ligase (EC 6.3.2.4)
   2 D-alanine + ATP → ADP + D-Alanyl-D-alanine + H+ + phosphate  (cytosol)

3. N-Acetyl-L-Aspartate Amidohydrolase, EC 3.5.1.15
   N-acetyl-L-aspartate(2-) + H2O → Acetate + L-aspartate  (cytosol)
   Genes: CUP_RS04810

4. Argininosuccinate Synthase, EC 6.3.4.5
   L-aspartate + ATP + L-citrulline → AMP + N(omega)-(L-Arginino)succinate + H+ + Diphosphate  (cytosol)
   Genes: CUP_RS03515 or WP_004275383.1

5. Argininosuccinate Lyase, EC 4.3.2.1
   N(omega)-(L-Arginino)succinate ⇌ L-arginine + Fumarate  (cytosol)
   Genes: WP_004274869.1 or CUP_RS00960

6. L Aspartate ammonia ligase ADP forming
   L-aspartate + ATP + Ammonium ⇌ ADP + L-asparagine + H+ + phosphate  (cytosol)
   Genes: WP_004275462.1

7. L-Asparagine:hydroxylamine gamma-aspartyltransferase
   L-asparagine + H+ + Hydroxylamine ⇌ L-Aspartylhydroxamate + Ammonium  (cytosol)
   Genes: WP_004275641.1

8. L-Asparagine Amidohydrolase / Cyanoamino Acid Metabolism / Nitrogen Metabolism Ec:3.5.1.1 Ec:3.5.1.38
   L-asparagine + H2O → L-aspartate + Ammonium  (cytosol)
   Genes: WP_039883049.1 or CUP_RS07320

9. L-aspartase, EC 4.3.1.1
   L-aspartate → Fumarate + Ammonium  (cytosol)
   Genes: CUP_RS06835 or WP_004276045.1

10. Aspartate Transaminase, EC 2.6.1.1
   2-Oxoglutarate + L-aspartate ⇌ L-glutamate + Oxaloacetate  (cytosol)
   Genes: WP_004276108.1 or WP_004274734.1 or CUP_RS07640 or CUP_RS00315

Genes: CUP_RS01715, WP_004275016.1, WP_004274869.1, CUP_RS00960, CUP_RS03515, WP_004275383.1, WP_004275462.1, CUP_RS06835, WP_004276045.1, WP_004276108.1, WP_004274734.1, CUP_RS07640, CUP_RS00315, WP_004275641.1, CUP_RS04810, WP_039883049.1, CUP_RS07320

Subsystem: Alanine and aspartate metabolism